FAD biosynthesis in Deinococcus deserti VCD115

Class: Cofactor biosynthesis. Proteins placed by automatic annotation (unreviewed entries).

Sub-pathway: FAD from FMN
Step 1 of 1: FAD synthase (EC 2.7.7.2); riboflavin kinase (EC 2.7.1.26). Genes: ribF (Deide_17710, C1CX28)
  FMN + ATP + H(+) = FAD + diphosphate [RHEA:17237]
  riboflavin + ATP = FMN + ADP + H(+) [RHEA:14357]
